NAD(+) biosynthesis in Capillibacterium thermochitinicola

Class: Cofactor biosynthesis. Proteins placed by automatic annotation (unreviewed entries).

Sub-pathway: iminoaspartate from L-aspartate (oxidase route)
Step 1 of 1: L-aspartate oxidase (EC 1.4.3.16). Genes: nadB (G5B42_06395, A0A8J6I055)
  L-aspartate + O2 = iminosuccinate + H2O2 [RHEA:25876]

Sub-pathway: quinolinate from iminoaspartate
Step 1 of 1: quinolinate synthase (EC 2.5.1.72). Genes: nadA (G5B42_06390, A0A8J6I2D0)
  iminosuccinate + dihydroxyacetone phosphate = quinolinate + phosphate + 2 H2O + H(+) [RHEA:25888]

Sub-pathway: nicotinate D-ribonucleotide from quinolinate
Step 1 of 1: nicotinate-nucleotide diphosphorylase (carboxylating) (EC 2.4.2.19). Genes: nadC (G5B42_06400, A0A8J6LIX8)
  nicotinate beta-D-ribonucleotide + CO2 + diphosphate = quinolinate + 5-phospho-alpha-D-ribose 1-diphosphate + 2 H(+) [RHEA:12733]

Sub-pathway: deamido-NAD(+) from nicotinate D-ribonucleotide
Step 1 of 1: nicotinate-nucleotide adenylyltransferase (EC 2.7.7.18). Genes: nadD (G5B42_09715, A0A8J6I2K7)
  nicotinate beta-D-ribonucleotide + ATP + H(+) = deamido-NAD(+) + diphosphate [RHEA:22860]

Sub-pathway: NAD(+) from deamido-NAD(+) (ammonia route)
Step 1 of 1: NAD(+) synthase (EC 6.3.1.5). Genes: nadE (G5B42_00920, A0A8J6HYB8)
  deamido-NAD(+) + NH4(+) + ATP = AMP + diphosphate + NAD(+) + H(+) [RHEA:21188]
